A KEGG organism pathway
Organism: Gloeocapsopsis dulcis (Prokaryotes > Bacteria > Cyanobacteriota > Gloeocapsopsis)
Derived from the reference map by orthology, which does not show that the pathway is active here.

## Reactions
L-Tyrosine <=> 3-(4-Hydroxyphenyl)pyruvate. L-Tyrosine + 2-Oxoglutarate <=> 3-(4-Hydroxyphenyl)pyruvate + L-Glutamate (R00734, EC 2.6.1.1, 2.6.1.9). Catalysed by aspartate aminotransferase: P0S91_03155; histidinol-phosphate aminotransferase: hisC (P0S91_07925), P0S91_17655.

## Compounds on the reference map, across all species
L-Tyrosine; L-Proline; Prephenate; 3-(4-Hydroxyphenyl)pyruvate; Coumermycin A1; Novobiocin; Clorobiocin; 3-Dimethylallyl-4-hydroxyphenylpyruvate; 3-Dimethylallyl-4-hydroxymandelic acid; 3-Dimethylallyl-4-hydroxybenzoate; 3-Dimethylallyl-4-hydroxybenzaldehyde; 3-Dimethylallyl-beta-hydroxy-L-tyrosyl-[pcp]; L-Tyrosyl-[pcp]; beta-Hydroxy-L-tyrosyl-[pcp]; beta-Keto-L-tyrosyl-[pcp]; 2-Hydroxy-beta-keto-L-tyrosyl-[pcp]; 3-Amino-4,7-dihydroxycoumarin; 3-Amino-4,7-dihydroxy-8-chlorocoumarin; L-Prolyl-[pcp]; Chlorobiocic acid; Novclobiocin 105; Novclobiocin 104; Novobiocic acid; Demethyldecarbamoylnovobiocin; Decarbamoylnovobiocin; 3-Methylpyrrole-2,4-dicarboxylic acid; Coumermic acid; Coumermycin D; dTDP-5-dimethyl-L-lyxose; Pyrrole-2-carbonyl-[pcp]; 8-Demethylnovobiocic acid; 5-[[(4,7-Dihydroxy-2-oxo-2H-1-benzopyran-3-yl)amino]carbonyl]-4-methyl-1H-pyrrole-3-carboxylate

Name of this pathway: Novobiocin biosynthesis - Gloeocapsopsis dulcis
KEGG pathway gdu00401
Class: Metabolism > Biosynthesis of other secondary metabolites

## Related pathways
Arginine and proline metabolism; Phenylalanine, tyrosine and tryptophan biosynthesis; Polyketide sugar unit biosynthesis
